Organism: Marinobacterium aestuarii. Proteins placed by automatic annotation (unreviewed entries).

Sub-pathway: 2,5-dioxopentanoate from D-glucarate
Step 2 of 2: 5-dehydro-4-deoxyglucarate dehydratase (EC 4.2.1.41). Genes: A8C75_19000 (A0A1A9F2A5)
  5-dehydro-4-deoxy-D-glucarate + H(+) = 2,5-dioxopentanoate + CO2 + H2O [RHEA:24608]

Pathway: D-glucarate degradation (carbohydrate acid metabolism) in Marinobacterium aestuarii.
